Nucleotide Salvage Pathway in Pseudomonas xinjiangensis NRRL B 51270
Subsystem of EMBL GEMs Pseudomonas xinjiangensis NRRL B 51270, a genome-scale metabolic model of Pseudomonas xinjiangensis NRRL B 51270. It holds 80 reactions and 58 genes.
The model file names no subsystems; reactions are grouped by the subsystem or pathway that their identifiers have in BiGG, VMH, KEGG or MetaCyc, so a group may be only a fragment of its pathway.

1. Adenylate kinase (ADK1), EC 2.7.4.3
   AMP + ATP <=> 2 ADP  (cytosol)
   Genes: WP_093394533.1

2. Adenylate cyclase (ADNCYC), EC 4.6.1.1
   ATP => CAMP + Diphosphate  (cytosol)
   Genes: WP_093393640.1 or WP_093396610.1

3. 3',5'-cyclic-nucleotide phosphodiesterase (PDE1), EC 3.1.4.53
   CAMP + H2O => AMP + H+  (cytosol)
   Genes: WP_093391539.1 or WP_093391780.1

4. AMP nucleosidase (AMPN), EC 3.2.2.4
   AMP + H2O => Adenine + Alpha-D-Ribose 5-phosphate  (cytosol)
   Genes: WP_093391229.1

5. Adenine phosphoribosyltransferase (ADPT), EC 2.4.2.8
   Adenine + 5-Phospho-alpha-D-ribose 1-diphosphate => AMP + Diphosphate  (cytosol)
   Genes: WP_093393482.1

6. Purine-nucleoside phosphorylase (Deoxyadenosine) (PUNP2), EC 2.4.2.1
   Deoxyadenosine + Phosphate <=> 2-Deoxy-D-ribose 1-phosphate + Adenine  (cytosol)

7. Purine-nucleoside phosphorylase (Deoxyinosine) (PUNP6), EC 2.4.2.4
   Deoxyinosine + Phosphate <=> 2-Deoxy-D-ribose 1-phosphate + Hypoxanthine  (cytosol)

8. Hypoxanthine dehydrogenase (HXAND), EC 1.17.1.4
   H2O + Hypoxanthine + NAD+ => H+ + NADH + Xanthine  (cytosol)
   Genes: WP_093392368.1 or WP_093392370.1

9. Xanthine dehydrogenase (XAND), EC 1.17.1.4
   H2O + NAD+ + Xanthine => H+ + NADH + Urate  (cytosol)
   Genes: WP_093392368.1 or WP_093392370.1

10. Hypoxanthine phosphoribosyltransferase (Hypoxanthine) (HXPRT), EC 2.4.2.8
   Hypoxanthine + 5-Phospho-alpha-D-ribose 1-diphosphate => IMP + Diphosphate  (cytosol)
   Genes: WP_093395067.1

11. 5'-nucleotidase (IMP) (NTD11), EC 3.1.3.5
   H2O + IMP => Inosine + Phosphate  (cytosol)
   Genes: WP_093391729.1 or WP_093391824.1

12. Purine-nucleoside phosphorylase (Inosine) (PUNP5), EC 2.4.2.15
   Inosine + Phosphate <=> Hypoxanthine + Alpha-D-Ribose 1-phosphate  (cytosol)

13. Purine-nucleoside phosphorylase (Guanosine) (PUNP3), EC 2.4.2.15
   Guanosine + Phosphate <=> Guanine + Alpha-D-Ribose 1-phosphate  (cytosol)

14. Guanine phosphoribosyltransferase (GUAPRT), EC 2.4.2.8
   Guanine + 5-Phospho-alpha-D-ribose 1-diphosphate => GMP + Diphosphate  (cytosol)
   Genes: WP_093395067.1

15. Guanylate kinase (GMP:ATP) (GK1), EC 2.7.4.8
   ATP + GMP <=> ADP + GDP  (cytosol)
   Genes: WP_093391072.1 or WP_093396020.1

16. 5'-nucleotidase (GMP) (NTD9), EC 3.1.3.5
   GMP + H2O => Guanosine + Phosphate  (cytosol)
   Genes: WP_093391729.1 or WP_093391824.1 or WP_093392246.1

17. Ap4A synthetase (AP4AS), EC 2.7.7
   2 ATP + H+ => P1,P4-Bis(5'-adenosyl) tetraphosphate + Diphosphate  (cytosol)
   Genes: WP_093391549.1

18. Ap4A hydrolase (AP4AH), EC 3.6.1.41
   P1,P4-Bis(5'-adenosyl) tetraphosphate + H2O => 2 ADP + 2 H+  (cytosol)
   Genes: WP_093390893.1

19. ATP amine hydrolysis (spontaneous) (ATPHs), EC 3.5.4.18
   ATP + H+ + H2O => ITP + Ammonium  (cytosol)
   Genes: none (spontaneous)

20. Adentylate kinase (ITP) (ADK4)
   AMP + ITP <=> ADP + IDP  (cytosol)

21. Nucleoside-triphosphatase (ITP) (NTP10), EC 3.6.1.5
   H2O + ITP => H+ + IDP + Phosphate  (cytosol)
   Genes: WP_093391555.1

22. Nucleoside triphosphate pyrophosphorylase (itp) (NTPP9), EC 3.6.1.8
   H2O + ITP => H+ + IMP + Diphosphate  (cytosol)
   Genes: WP_093395828.1

23. Cytosine deaminase (CSND), EC 3.5.4.1
   Cytosine + H+ + H2O => Ammonium + Uracil  (cytosol)
   Genes: WP_093392267.1 or WP_093397687.1

24. Uracil phosphoribosyltransferase (UPPRT), EC 2.4.2.9
   5-Phospho-alpha-D-ribose 1-diphosphate + Uracil => Diphosphate + UMP  (cytosol)
   Genes: WP_093395070.1 or WP_093395430.1 or WP_093395800.1

25. 5'-nucleotidase (UMP) (NTD2), EC 3.1.3.5
   H2O + UMP => Phosphate + Uridine  (cytosol)
   Genes: WP_093391729.1 or WP_093391824.1 or WP_093392246.1 or WP_093396604.1

26. Uridine kinase  ATPUridine (URIK1), EC 2.7.1.48
   ATP + Uridine => ADP + H+ + UMP  (cytosol)

27. UMP kinase (UMPK), EC 2.7.4.4
   ATP + UMP <=> ADP + UDP  (cytosol)
   Genes: WP_093393571.1 or WP_093394465.1

28. Cytidylate kinase (CMP) (CYTK1), EC 2.7.4.25
   ATP + CMP <=> ADP + CDP  (cytosol)
   Genes: WP_093393571.1

29. Nucleoside-diphosphate kinase (ATP:CDP) (NDPK3), EC 2.7.4.6
   ATP + CDP <=> ADP + CTP  (cytosol)
   Genes: WP_093391404.1

30. Nucleoside-triphosphatase (CTP) (NTP5), EC 3.6.1.5
   CTP + H2O => CDP + H+ + Phosphate  (cytosol)
   Genes: WP_093391555.1

31. Ribonucleoside-diphosphate reductase (CDP) (RNDR3), EC 1.17.4.1
   CDP + Reduced thioredoxin => DCDP + H2O + Oxidized thioredoxin  (cytosol)
   Genes: WP_093392465.1 or WP_093394503.1 or WP_093396741.1 or (WP_093393019.1 and WP_093393022.1)

32. Cytidylate kinase (dCMP) (CYTK2), EC 2.7.4.25
   ATP + DCMP <=> ADP + DCDP  (cytosol)
   Genes: WP_093393571.1

33. Nucleoside-diphosphate kinase (ATP:dCDP) (NDPK7), EC 2.7.4.6
   ATP + DCDP <=> ADP + DCTP  (cytosol)
   Genes: WP_093391404.1

34. DCTP deaminase (DCTPD), EC 3.5.4.13
   DCTP + H+ + H2O => DUTP + Ammonium  (cytosol)
   Genes: WP_093393438.1

35. DUTP diphosphatase (DUTPDP), EC 3.6.1.23
   DUTP + H2O => DUMP + H+ + Diphosphate  (cytosol)
   Genes: WP_093395983.1

36. 5'-nucleotidase (dUMP) (NTD1), EC 3.1.3.89
   DUMP + H2O => Deoxyuridine + Phosphate  (cytosol)
   Genes: WP_093391824.1 or WP_093392246.1 or WP_093396604.1

37. Deoxyuridine kinase (ATP:Deoxyuridine) (DURIK1), EC 2.7.1.21
   ATP + Deoxyuridine => ADP + DUMP + H+  (cytosol)

38. Thymidylate synthase (TMDS), EC 2.1.1.45
   DUMP + 5,10-Methylenetetrahydrofolate => 7,8-Dihydrofolate + DTMP  (cytosol)
   Genes: WP_093391210.1 or WP_093392776.1

39. DTMP kinase (DTMPK), EC 2.7.4.9
   ATP + DTMP <=> ADP + DTDP  (cytosol)
   Genes: WP_093392491.1

40. Nucleoside-diphosphate kinase (ATP:dTDP) (NDPK4), EC 2.7.4.6
   ATP + DTDP <=> ADP + DTTP  (cytosol)
   Genes: WP_093391404.1

41. Nucleoside triphosphate pyrophosphorylase (dttp) (NTPP7), EC 3.6.1.19
   DTTP + H2O => DTMP + H+ + Diphosphate  (cytosol)
   Genes: WP_093397662.1

42. 5'-nucleotidase (dTMP) (NTD5), EC 3.1.3.89
   DTMP + H2O => Phosphate + Thymidine  (cytosol)
   Genes: WP_093391729.1 or WP_093391824.1 or WP_093392246.1 or WP_093396604.1

43. Thymidine kinase (ATP:thymidine) (TMDK1), EC 2.7.1.21
   ATP + Thymidine => ADP + DTMP + H+  (cytosol)

44. Nucleoside-diphosphate kinase (ATP:dUDP) (NDPK6), EC 2.7.4.6
   ATP + DUDP <=> ADP + DUTP  (cytosol)
   Genes: WP_093391404.1

45. Nucleoside triphosphate pyrophosphorylase (dctp) (NTPP3), EC 3.6.1.65
   DCTP + H2O => DCMP + H+ + Diphosphate  (cytosol)
   Genes: WP_093391477.1 or WP_093397662.1

46. 5'-nucleotidase (dCMP) (NTD3), EC 3.1.3.89
   DCMP + H2O => Deoxycytidine + Phosphate  (cytosol)
   Genes: WP_093391729.1 or WP_093391824.1 or WP_093392246.1

47. Nucleoside triphosphate pyrophosphorylase (ctp) (NTPP4), EC 3.6.1.8
   CTP + H2O => CMP + H+ + Diphosphate  (cytosol)
   Genes: WP_093391477.1 or WP_093397662.1

48. Diguanylate cyclase (DGUNC)
   2 GTP => 2 Diphosphate + Cyclic diguanosine monophosphate  (cytosol)
   Genes: WP_093391017.1 or WP_093391451.1 or WP_093391498.1 or WP_093391720.1 or WP_093391780.1 or WP_093391782.1 or WP_093391888.1 or WP_093392056.1 or WP_093392387.1 or WP_093393196.1 or WP_093394306.1 or WP_093395960.1 or WP_093396381.1 or WP_093396752.1 or WP_093397378.1 or WP_093397404.1

49. GTP amine hydrolysis (spontaneous) (GTPHs)
   GTP + H+ + H2O => Ammonium + XTP  (cytosol)
   Genes: none (spontaneous)

50. Nucleoside triphosphate pyrophosphorylase (xtp) (NTPP11), EC 3.6.1.66
   H2O + XTP => H+ + Diphosphate + Xanthosine 5'-phosphate  (cytosol)
   Genes: WP_093395828.1

51. 5'-nucleotidase (XMP) (NTD10), EC 3.1.3.5
   H2O + Xanthosine 5'-phosphate => Phosphate + Xanthosine  (cytosol)
   Genes: WP_093391729.1 or WP_093391824.1 or WP_093392246.1

52. Guanylate cyclase (GUACYC), EC 4.6.1.2
   GTP => 3',5'-Cyclic GMP + Diphosphate  (cytosol)
   Genes: WP_093393640.1

53. 3',5'-cyclic-nucleotide phosphodiesterase (PDE4), EC 3.1.4.35
   3',5'-Cyclic GMP + H2O => GMP + H+  (cytosol)
   Genes: WP_093391539.1

54. Linear diguanylate phosphodiesterase (LDGUNPD)
   H2O + 5-Phosphoguanylyl(3->5)guanosine => 2 GMP + H+  (cytosol)

55. Nucleoside-diphosphate kinase (ATP:GDP) (NDPK1), EC 2.7.4.6
   ATP + GDP <=> ADP + GTP  (cytosol)
   Genes: WP_093391404.1

56. Nucleoside-diphosphate kinase (ATP:UDP) (NDPK2), EC 2.7.4.6
   ATP + UDP <=> ADP + UTP  (cytosol)
   Genes: WP_093391404.1

57. Nucleoside triphosphate pyrophosphorylase (utp) (NTPP8), EC 3.6.1.8
   H2O + UTP => H+ + Diphosphate + UMP  (cytosol)
   Genes: WP_093397662.1

58. Ribonucleoside-triphosphate reductase (UTP) (flavodoxin) (RNTR4c)
   UTP + Flavodoxin (reduced) - obsolete => DUTP + H2O + Flavodoxin (oxidized) - obsolete  (cytosol)

59. Nicotinate-nucleotide adenylyltransferase (NNATr), EC 2.7.7.18
   ATP + H+ + Nicotinate D-ribonucleotide <=> Deamino-NAD+ + Diphosphate  (cytosol)
   Genes: WP_093391596.1

60. 5'-nucleotidase (CMP) (NTD4), EC 3.1.3.91
   CMP + H2O => Cytidine + Phosphate  (cytosol)
   Genes: WP_093391729.1 or WP_093391824.1 or WP_093392246.1

61. 5'-nucleotidase (AMP) (NTD7), EC 3.1.3.5
   AMP + H2O => Adenosine + Phosphate  (cytosol)
   Genes: WP_093391729.1 or WP_093391824.1 or WP_093392246.1

62. Nucleoside-triphosphatase (GTP) (NTP3), EC 3.6.5.6
   GTP + H2O => GDP + H+ + Phosphate  (cytosol)
   Genes: WP_093391555.1

63. Nucleoside triphosphate pyrophosphorylase (gtp) (NTPP2), EC 3.6.1.8
   GTP + H2O => GMP + H+ + Diphosphate  (cytosol)
   Genes: WP_093391477.1 or WP_093397662.1

64. Nucleoside triphosphate pyrophosphorylase (atp) (NTPP6), EC 3.6.1.8
   ATP + H2O => AMP + H+ + Diphosphate  (cytosol)
   Genes: WP_093397662.1

65. Ribonucleoside-diphosphate reductase (ADP) (RNDR1), EC 1.17.4.1
   ADP + Reduced thioredoxin => DADP + H2O + Oxidized thioredoxin  (cytosol)
   Genes: WP_093392465.1 or WP_093394503.1 or WP_093396741.1 or (WP_093393019.1 and WP_093393022.1)

66. Deoxyadenylate kinase (DADK), EC 2.7.4.3
   ATP + DAMP <=> ADP + DADP  (cytosol)
   Genes: WP_093394533.1 or WP_093397180.1

67. Nucleoside-diphosphate kinase (ATP:dADP) (NDPK8), EC 2.7.4.6
   ATP + DADP <=> ADP + DATP  (cytosol)
   Genes: WP_093391404.1

68. DATP amine hydrolysis (spontaneous) (DATPHs)
   DATP + H+ + H2O => DITP + Ammonium  (cytosol)
   Genes: none (spontaneous)

69. Nucleoside triphosphate pyrophosphorylase (ditp) (NTPP10), EC 3.6.1.66
   DITP + H2O => DIMP + H+ + Diphosphate  (cytosol)
   Genes: WP_093395828.1

70. 5'-nucleotidase (dIMP) (NTD12)
   DIMP + H2O => Deoxyinosine + Phosphate  (cytosol)
   Genes: WP_093391824.1

71. Nucleoside triphosphate pyrophosphorylase (datp) (NTPP5), EC 3.6.1.19
   DATP + H2O => DAMP + H+ + Diphosphate  (cytosol)
   Genes: WP_093397662.1

72. 5'-nucleotidase (dAMP) (NTD6), EC 3.1.3.89
   DAMP + H2O => Deoxyadenosine + Phosphate  (cytosol)
   Genes: WP_093391729.1 or WP_093391824.1 or WP_093392246.1

73. Ribonucleoside-diphosphate reductase (GDP) (RNDR2), EC 1.17.4.1
   GDP + Reduced thioredoxin => DGDP + H2O + Oxidized thioredoxin  (cytosol)
   Genes: WP_093392465.1 or WP_093394503.1 or WP_093396741.1 or (WP_093393019.1 and WP_093393022.1)

74. Deoxyguanylate kinase (dGMP:ATP) (DGK1), EC 2.7.4.8
   ATP + DGMP <=> ADP + DGDP  (cytosol)
   Genes: WP_093391072.1 or WP_093396020.1

75. Nucleoside-diphosphate kinase (ATP:dGDP) (NDPK5), EC 2.7.4.6
   ATP + DGDP <=> ADP + DGTP  (cytosol)
   Genes: WP_093391404.1

76. Nucleoside triphosphate pyrophosphorylase (dgtp) (NTPP1), EC 3.6.1.19
   DGTP + H2O => DGMP + H+ + Diphosphate  (cytosol)
   Genes: WP_093391477.1 or WP_093397662.1

77. 5'-nucleotidase (dGMP) (NTD8), EC 3.1.3.89
   DGMP + H2O => Deoxyguanosine + Phosphate  (cytosol)
   Genes: WP_093391729.1 or WP_093391824.1 or WP_093392246.1

78. Nucleoside triphosphate tripolyhydrolase (NTPTP1), EC 3.1.5.1
   DGTP + H2O => Deoxyguanosine + Inorganic triphosphate  (cytosol)
   Genes: WP_093391954.1

79. Ribonucleoside-diphosphate reductase (UDP) (RNDR4), EC 1.17.4.1
   Reduced thioredoxin + UDP => DUDP + H2O + Oxidized thioredoxin  (cytosol)
   Genes: WP_093392465.1 or WP_093394503.1 or WP_093396741.1 or (WP_093393019.1 and WP_093393022.1)

80. Ribonucleoside-triphosphate reductase (ATP) (flavodoxin) (RNTR1c)
   ATP + Flavodoxin (reduced) - obsolete => DATP + H2O + Flavodoxin (oxidized) - obsolete  (cytosol)